MapMan bin: Vesicle trafficking > Golgi-ER retrograde trafficking > Coat protein I (COPI) coatomer machinery > coat protein complex > cargo adaptor F-subcomplex > subunit zeta
Species: Miscanthus sinensis
Database: MapMan bin assignment (PLAZA 5.0)
Identifier: 22.2.1.1.4.4
Parent bin: Vesicle trafficking > Golgi-ER retrograde trafficking > Coat protein I (COPI) coatomer machinery > coat protein complex > cargo adaptor F-subcomplex

Genes assigned to this bin (4):
- Misin16G165300
- Misin03G196900
- Misin04G214000
- Misin17G162000
